Organism: Ipomoea triloba

Inferred computationally, by protein orthology, from the curated rice pathway; names of forms and residue numbers follow that pathway's proteins.

Steps:

(1) chlorophyllide a+phytyl-PP->chlorophyll a+diphosphate
Equation: chlorophyllide a + phytyl-PP => chlorophyll a + PPi
Takes place in: plastid stroma
Catalysed by: Homologues of chlorophyll synthetase (LOC_OS05G28200.1), chlorophyll synthetase activity (EC 2.5.1.62)
Where:
  phytyl-PP = (E)-3,7,11,15-tetramethylhexadec-2-en-1-yl diphosphate
  Homologues of chlorophyll synthetase (LOC_OS05G28200.1) = any of itb12g11230, LOC116011888

Genes (2): LOC116011888, itb12g11230

Name of the pathway: Chlorophyll a biosynthesis I
Plant Reactome R-ITR-1119412

Part of: Cofactor biosyntheses